AGORA2 Lactobacillus fermentum F 6: O-glycan degradation
Organism: Lactobacillus fermentum F 6
4 reactions and 1 gene.
Reactions are grouped by the subsystem they have in other AGORA2 strains.

1. GD1b synthase (GD1BS)
   CMP-N-acetyl-beta-neuraminate(2-) + ganglioside GM1 <-> CMP + GD1b + H+  (cytoplasm)
   Genes: LBFF_RS06885

2. GD2 synthase (GD2S)
   N-Acetyl-D-galactosaminyl-1,4-beta-N-acetylneuraminyl-2,3-alpha-D- galactosyl-1,4-beta-D-glucosylceramide + CMP-N-acetyl-beta-neuraminate(2-) <-> CMP + GD2 + H+  (cytoplasm)
   Genes: LBFF_RS06885

3. GQ1 synthase (GQ1S)
   CMP-N-acetyl-beta-neuraminate(2-) + GT1a <-> CMP + GQ1 + H+  (cytoplasm)
   Genes: LBFF_RS06885

4. GT1b synthase (GT1BS)
   CMP-N-acetyl-beta-neuraminate(2-) + N-acetylneuraminosyl-D-galactosyl-N-acetyl-D-galactosaminyl-(N-acetylneuraminosyl)-D-galactosyl-D-glucosylceramide dianion <-> CMP + GT1b + H+  (cytoplasm)
   Genes: LBFF_RS06885